GSVIVG01020578001 targets
Vitis vinifera, PlantRegMap

Method: promoter scan with the factor's binding motif, no further support

Genes with the motif in their promoter (239):
GSVIVG01012225001 GSVIVG01037043001 GSVIVG01031188001 GSVIVG01025123001 GSVIVG01008573001 GSVIVG01022283001 GSVIVG01021260001 GSVIVG01006633001 GSVIVG01017103001 GSVIVG01009680001 GSVIVG01024073001 GSVIVG01015386001 GSVIVG01009933001 GSVIVG01006627001 GSVIVG01005416001 GSVIVG01027949001 GSVIVG01035351001 GSVIVG01033437001 GSVIVG01033134001 GSVIVG01006135001 GSVIVG01019109001 GSVIVG01025710001 GSVIVG01016883001 GSVIVG01013189001 GSVIVG01020795001
GSVIVG01001162001 GSVIVG01002068001 GSVIVG01025615001 GSVIVG01003129001 GSVIVG01008078001 GSVIVG01031392001 GSVIVG01012250001 GSVIVG01033612001 GSVIVG01031397001 GSVIVG01015127001 GSVIVG01022282001 GSVIVG01009820001 GSVIVG01018681001 GSVIVG01032462001 GSVIVG01036807001 GSVIVG01021582001 GSVIVG01018725001 GSVIVG01032729001 GSVIVG01027562001 GSVIVG01011068001 GSVIVG01000648001 GSVIVG01026894001 GSVIVG01027561001 GSVIVG01013113001 GSVIVG01019731001
GSVIVG01030274001 GSVIVG01019650001 GSVIVG01033994001 GSVIVG01028540001 GSVIVG01030548001 GSVIVG01033862001 GSVIVG01029032001 GSVIVG01005133001 GSVIVG01013134001 GSVIVG01003710001 GSVIVG01025209001 GSVIVG01021531001 GSVIVG01029954001 GSVIVG01004634001 GSVIVG01035316001 GSVIVG01019215001 GSVIVG01027118001 GSVIVG01010345001 GSVIVG01011072001 GSVIVG01007601001 GSVIVG01031257001 GSVIVG01024517001 GSVIVG01034023001 GSVIVG01019532001 GSVIVG01025151001
GSVIVG01028819001 GSVIVG01009562001 GSVIVG01028150001 GSVIVG01021739001 GSVIVG01029317001 GSVIVG01033814001 GSVIVG01036519001 GSVIVG01010486001 GSVIVG01024555001 GSVIVG01026868001 GSVIVG01033135001 GSVIVG01008872001 GSVIVG01017897001 GSVIVG01025521001 GSVIVG01015437001 GSVIVG01002654001 GSVIVG01033017001 GSVIVG01033412001 GSVIVG01023312001 GSVIVG01027515001 GSVIVG01018724001 GSVIVG01026054001 GSVIVG01018192001 GSVIVG01003212001 GSVIVG01019468001
GSVIVG01015460001 GSVIVG01015587001 GSVIVG01024602001 GSVIVG01033406001 GSVIVG01036445001 GSVIVG01025968001 GSVIVG01007116001 GSVIVG01036544001 GSVIVG01029048001 GSVIVG01017364001 GSVIVG01004097001 GSVIVG01005090001 GSVIVG01011908001 GSVIVG01027473001 GSVIVG01008903001 GSVIVG01035603001 GSVIVG01000025001 GSVIVG01018271001 GSVIVG01017146001 GSVIVG01037932001 GSVIVG01033920001 GSVIVG01017781001 GSVIVG01002027001 GSVIVG01028935001 GSVIVG01015585001
GSVIVG01033863001 GSVIVG01008264001 GSVIVG01025038001 GSVIVG01021868001 GSVIVG01037944001 GSVIVG01025029001 GSVIVG01021226001 GSVIVG01027404001 GSVIVG01030942001 GSVIVG01016168001 GSVIVG01021418001 GSVIVG01031099001 GSVIVG01000152001 GSVIVG01026248001 GSVIVG01006045001 GSVIVG01018989001 GSVIVG01032649001 GSVIVG01009258001 GSVIVG01036396001 GSVIVG01022623001 GSVIVG01025776001 GSVIVG01011015001 GSVIVG01009087001 GSVIVG01009558001 GSVIVG01018194001
GSVIVG01026946001 GSVIVG01015258001 GSVIVG01032979001 GSVIVG01002020001 GSVIVG01018300001 GSVIVG01035476001 GSVIVG01000159001 GSVIVG01035602001 GSVIVG01010980001 GSVIVG01017678001 GSVIVG01034512001 GSVIVG01024445001 GSVIVG01009267001 GSVIVG01037591001 GSVIVG01032452001 GSVIVG01019388001 GSVIVG01020858001 GSVIVG01006111001 GSVIVG01008265001 GSVIVG01032402001 GSVIVG01008161001 GSVIVG01035474001 GSVIVG01014003001 GSVIVG01019952001 GSVIVG01007214001
GSVIVG01017789001 GSVIVG01027151001 GSVIVG01009496001 GSVIVG01018876001 GSVIVG01035473001 GSVIVG01031760001 GSVIVG01008431001 GSVIVG01009921001 GSVIVG01009979001 GSVIVG01012712001 GSVIVG01006444001 GSVIVG01033619001 GSVIVG01013456001 GSVIVG01003209001 GSVIVG01019563001 GSVIVG01004933001 GSVIVG01015473001 GSVIVG01025951001 GSVIVG01009941001 GSVIVG01017774001 GSVIVG01000038001 GSVIVG01013790001 GSVIVG01035608001 GSVIVG01014509001 GSVIVG01036631001
GSVIVG01019358001 GSVIVG01033975001 GSVIVG01019588001 GSVIVG01037637001 GSVIVG01003434001 GSVIVG01003715001 GSVIVG01009561001 GSVIVG01017679001 GSVIVG01025953001 GSVIVG01031798001 GSVIVG01014605001 GSVIVG01027422001 GSVIVG01004448001 GSVIVG01025562001 GSVIVG01028738001 GSVIVG01014097001 GSVIVG01019945001 GSVIVG01028796001 GSVIVG01008430001 GSVIVG01029356001 GSVIVG01014381001 GSVIVG01010243001 GSVIVG01002028001 GSVIVG01005301001 GSVIVG01038575001
GSVIVG01007187001 GSVIVG01012377001 GSVIVG01024538001 GSVIVG01033813001 GSVIVG01034106001 GSVIVG01027470001 GSVIVG01013094001 GSVIVG01011958001 GSVIVG01009098001 GSVIVG01035629001 GSVIVG01024023001 GSVIVG01037758001 GSVIVG01021985001 GSVIVG01026938001
